Streptomycin biosynthesis - Thermotomaculum hydrothermale
KEGG pathway thyd00521
Organism: Thermotomaculum hydrothermale (Prokaryotes > Bacteria > Acidobacteriota > Thermotomaculum)
Derived from the reference map by orthology, which does not show that the pathway is active here.
Class: Metabolism > Biosynthesis of other secondary metabolites

dTDP-L-Rha biosynthesis, Glc-1P => dTDP-L-Rha (module M00793, complete in this genome)
1. D-Glucose 1-phosphate => dTDP-glucose. dTTP + D-Glucose 1-phosphate <=> Diphosphate + dTDP-glucose (R02328, EC 2.7.7.24). Catalysed by glucose-1-phosphate thymidylyltransferase: rfbA (TTHT_0691).
2. dTDP-glucose => dTDP-4-oxo-6-deoxy-D-glucose. dTDP-glucose <=> dTDP-4-oxo-6-deoxy-D-glucose + H2O (R06513, EC 4.2.1.46). Catalysed by dTDP-glucose 4,6-dehydratase: rfbB (TTHT_1964).
3. dTDP-4-oxo-6-deoxy-D-glucose <=> dTDP-4-dehydro-beta-L-rhamnose (R06514, EC 5.1.3.13). Catalysed by dTDP-4-dehydrorhamnose 3,5-epimerase: rfbC (TTHT_0692).
4. dTDP-4-dehydro-beta-L-rhamnose => dTDP-L-rhamnose. dTDP-L-rhamnose + NADP+ <=> dTDP-4-dehydro-beta-L-rhamnose + NADPH + H+ (R02777, EC 1.1.1.133). Catalysed by dTDP-4-dehydrorhamnose reductase: rfbD (TTHT_1965).

Further reactions
  D-Glucose 1-phosphate <=> D-Glucose 6-phosphate (R08639, EC 5.4.2.2). Catalysed by phosphomannomutase / phosphoglucomutase: TTHT_0022.
  1D-myo-Inositol 3-phosphate => myo-Inositol. 1D-myo-Inositol 3-phosphate + H2O <=> myo-Inositol + Orthophosphate (R01187, EC 3.1.3.25). Catalysed by myo-inositol-1(or 4)-monophosphatase: suhB (TTHT_1246).
  D-Glucose => D-Glucose 6-phosphate. ATP + D-Glucose <=> ADP + D-Glucose 6-phosphate (R00299, EC 2.7.1.2). Catalysed by glucokinase: glk (TTHT_1736).

Modules complete in this genome
  dTDP-L-Rha biosynthesis, Glc-1P => dTDP-L-Rha (M00793)
